Protein biosynthesis > organelle machinery > translation initiation > initiation factor (IF-1)
Brassica oleracea, MapMan bin assignment (PLAZA 5.0)

Identifier: 17.7.3.2
Parent bin: Protein biosynthesis > organelle machinery > translation initiation

Genes assigned to this bin (1):
- BolC9t56393H
